Organism: Pelosinus propionicus DSM 13327. Proteins placed by automatic annotation (unreviewed entries).

Sub-pathway: sn-glycerol 3-phosphate from glycerol
Step 1 of 1: glycerol kinase (EC 2.7.1.30). Genes: glpK (SAMN04490355_100287, A0A1I4H248), glpK (SAMN04490355_10757, A0A1I4PWE8)
  glycerol + ATP = sn-glycerol 3-phosphate + ADP + H(+) [RHEA:21644]

Not placed at a step:
Other members. Genes: SAMN04490355_10758 (A0A1I4PWG3)

Pathway: glycerol degradation via glycerol kinase pathway (polyol metabolism) in Pelosinus propionicus DSM 13327.
